A KEGG organism pathway
Organism: Pseudomonas azotoformans (Prokaryotes > Bacteria > other Gammaproteobacteria > Pseudomonas)
Genes are placed on KEGG's reference pathway by orthology. The organism may not use every step.

## Genes
AYR47_03005: DNA polymerase III subunit epsilon [K02342; EC 2.7.7.7]
AYR47_04315: DNA polymerase III subunit epsilon [K02342; EC 2.7.7.7]
AYR47_30295: DNA polymerase III subunit delta' [K02341; EC 2.7.7.7]
AYR47_03150: DNA polymerase III subunit delta [K02340; EC 2.7.7.7]
AYR47_12565: DNA polymerase III subunit chi [K02339; EC 2.7.7.7]
AYR47_07080: DNA polymerase III subunit beta [K02338; EC 2.7.7.7]
AYR47_09875: replicative DNA helicase [K02314; EC 5.6.2.3]
AYR47_31385: replicative DNA helicase [K02314; EC 5.6.2.3]
AYR47_04135: DNA primase [K02316; EC 2.7.7.101]
AYR47_02410: single-stranded DNA-binding protein [K03111]
AYR47_03610: single-stranded DNA-binding protein [K03111]
AYR47_31430: single-stranded DNA-binding protein [K03111]
rnhA (AYR47_20065): ribonuclease HI [K03469; EC 3.1.26.4]
rnhB (AYR47_13625): ribonuclease HII [K03470; EC 3.1.26.4]
AYR47_07470: DNA polymerase I [K02335; EC 2.7.7.7]
AYR47_04725: aromatic ring-opening dioxygenase LigA [K01972; EC 6.5.1.2]
AYR47_29730: DNA ligase (NAD(+)) LigA [K01972; EC 6.5.1.2]

The pathway described above: DNA replication - Pseudomonas azotoformans
KEGG pathway pazo03030
Class: Genetic Information Processing > Replication and repair

A complex network of interacting proteins and enzymes is required for DNA replication. Generally, DNA replication follows a multistep enzymatic pathway. At the DNA replication fork, a DNA helicase (DnaB or MCM complex) precedes the DNA synthetic machinery and unwinds the duplex parental DNA in cooperation with the SSB or RPA. On the leading strand, replication occurs continuously in a 5 to 3 direction, whereas on the lagging strand, DNA replication occurs discontinuously by synthesis and joining of short Okazaki fragments. In prokaryotes, the leading strand replication apparatus consists of a DNA polymerase (pol III core), a sliding clamp (beta), and a clamp loader (gamma delta complex). The DNA primase (DnaG) is needed to form RNA primers. Normally, during replication of the lagging-strand DNA template, an RNA primer is removed either by an RNase H or by the 5 to 3 exonuclease activity of DNA pol I, and the DNA ligase joins the Okazaki fragments. In eukaryotes, three DNA polymerases (alpha, delta, and epsilon) have been identified. DNA primase forms a permanent complex with DNA polymerase alpha. PCNA and RFC function as a clamp and a clamp loader. FEN 1 and RNase H1 remove the RNA from the Okazaki fragments and DNA ligase I joins the DNA.
